Alpha-ribazole biosynthesis in Mycolicibacterium duvalii

Class: Nucleoside biosynthesis. Proteins placed by automatic annotation (unreviewed entries).

Sub-pathway: alpha-ribazole from 5,6-dimethylbenzimidazole
Step 1 of 2: nicotinate-nucleotide--dimethylbenzimidazole phosphoribosyltransferase (EC 2.4.2.21). Genes: cobT (MDUV_08600, A0A7I7JW14)
  5,6-dimethylbenzimidazole + nicotinate beta-D-ribonucleotide = alpha-ribazole 5'-phosphate + nicotinate + H(+) [RHEA:11196]
